Selenocysteinyl-tRNA(Sec) biosynthesis in Manacus vitellinus

Class: Aminoacyl-tRNA biosynthesis. Proteins placed by automatic annotation (unreviewed entries).

Sub-pathway: selenocysteinyl-tRNA(Sec) from L-seryl-tRNA(Sec) (archaeal/eukaryal route)
Step 2 of 2: O-phospho-L-seryl-tRNA(Sec):L-selenocysteinyl-tRNA synthase (EC 2.9.1.2). Genes: N305_12895 (A0A093QCK0)
  O-phospho-L-seryl-tRNA(Sec) + selenophosphate + H2O = L-selenocysteinyl-tRNA(Sec) + 2 phosphate [RHEA:25041]
